3-deoxy-D-manno-octulosonate biosynthesis in Aquariibacter albus

Class: Carbohydrate biosynthesis. Proteins placed by automatic annotation (unreviewed entries).

Sub-pathway: 3-deoxy-D-manno-octulosonate from D-ribulose 5-phosphate
Step 2 of 3: 3-deoxy-8-phosphooctulonate synthase (EC 2.5.1.55). Genes: kdsA (H4F90_10415, A0A839HVB4)
  D-arabinose 5-phosphate + phosphoenolpyruvate + H2O = 3-deoxy-alpha-D-manno-2-octulosonate-8-phosphate + phosphate [RHEA:14053]
